Organism: Protaetiibacter intestinalis. Proteins placed by automatic annotation (unreviewed entries).

Sub-pathway: succinyl-CoA from 2-oxoglutarate (dehydrogenase route)
Step 1 of 1: dihydrolipoyllysine-residue succinyltransferase (EC 2.3.1.61); oxoglutarate dehydrogenase (succinyl-transferring) (EC 1.2.4.2). Genes: D7I47_11045 (A0A387B549)
  N(6)-[(R)-dihydrolipoyl]-L-lysyl-[protein] + succinyl-CoA = N(6)-[(R)-S(8)-succinyldihydrolipoyl]-L-lysyl-[protein] + CoA [RHEA:15213]
  N(6)-[(R)-lipoyl]-L-lysyl-[protein] + 2-oxoglutarate + H(+) = N(6)-[(R)-S(8)-succinyldihydrolipoyl]-L-lysyl-[protein] + CO2 [RHEA:12188]

Sub-pathway: succinate from succinyl-CoA (ligase route)
Step 1 of 1: succinate--CoA ligase (ADP-forming) (EC 6.2.1.5); succinate--CoA ligase (GDP-forming) (EC 6.2.1.4). Genes: sucD (D7I47_03940, A0A387B964), sucC (D7I47_03945, A0A387BG57)
  succinate + ATP + CoA = succinyl-CoA + ADP + phosphate [RHEA:17661]
  GTP + succinate + CoA = succinyl-CoA + GDP + phosphate [RHEA:22120]

Sub-pathway: fumarate from succinate (eukaryal route)
Step 1 of 1: succinate dehydrogenase (EC 1.3.5.1). Genes: D7I47_08520 (A0A387BC11)
  a quinone + succinate = fumarate + a quinol [RHEA:40523]

Sub-pathway: (S)-malate from fumarate
Step 1 of 1: fumarate hydratase (EC 4.2.1.2). Genes: fumC (D7I47_09395, A0A387B9K4)
  (S)-malate = fumarate + H2O [RHEA:12460]

Sub-pathway: oxaloacetate from (S)-malate (quinone route)
Step 1 of 1: malate dehydrogenase (quinone) (EC 1.1.5.4). Genes: mqo (D7I47_08205, A0A387B8Z9)
  (S)-malate + a quinone = a quinol + oxaloacetate [RHEA:46012]

Sub-pathway: isocitrate from oxaloacetate
Step 1 of 2: citrate synthase (unknown stereospecificity) (EC 2.3.3.16); citrate (Si)-synthase (EC 2.3.3.1). Genes: D7I47_11000 (A0A387B4X9), D7I47_09675 (A0A387BAX0)
  oxaloacetate + acetyl-CoA + H2O = citrate + CoA + H(+) [RHEA:16845]
Step 2 of 2: aconitate hydratase (EC 4.2.1.3). Genes: acnA (D7I47_13450, A0A387BKX3)
  citrate = D-threo-isocitrate [RHEA:10336]

Pathway: tricarboxylic acid cycle (carbohydrate metabolism) in Protaetiibacter intestinalis.
